# Glycerolipid metabolism - Mycoplasmopsis caviae
KEGG pathway mcav00561
Organism: Mycoplasmopsis caviae (Prokaryotes > Bacteria > Mycoplasmatota > Mycoplasmopsis)
The steps and any description are KEGG's general ones. This genome's genes are matched to them by orthology.
Only part of this genome's gene assignments is listed here.
Class: Metabolism > Lipid metabolism

Reactions:
- Glycerone => Glycerone phosphate. Phosphoenolpyruvate + Glycerone <=> Pyruvate + Glycerone phosphate (R01012, EC 2.7.1.121). Catalysed by phosphoenolpyruvate---glycerone phosphotransferase subunit DhaK: dhaK (NPA07_00185); phosphoenolpyruvate---glycerone phosphotransferase subunit DhaL: dhaL (NPA07_00180).
- Acyl-[acyl-carrier protein] => Acyl phosphate. Acyl-[acyl-carrier protein] + Orthophosphate <=> Acyl phosphate + Acyl-carrier protein (R12240, EC 2.3.1.274). Catalysed by phosphate acyltransferase: plsX (NPA07_03105).
